Pyruvate metabolism in Phycicoccus cremeus CGMCC 1 6963
Subsystem of EMBL GEMs Phycicoccus cremeus CGMCC 1 6963, a genome-scale metabolic model of Phycicoccus cremeus CGMCC 1 6963. It holds 8 reactions and 11 genes.
The model file names no subsystems; reactions are grouped by the subsystem or pathway that their identifiers have in BiGG, VMH, KEGG or MetaCyc, so a group may be only a fragment of its pathway.

1. Acetate kinase (ACKr), EC 2.7.2.15
   Acetate + ATP <=> Acetyl phosphate + ADP  (cytosol)
   Genes: WP_091762826.1

2. Acetyl-CoA synthetase (ACS), EC 6.2.1.1
   Acetate + ATP + CoA => Acetyl-CoA + AMP + Diphosphate  (cytosol)
   Genes: WP_091755946.1 or WP_091759426.1 or (WP_091755946.1 and WP_091759443.1)

3. Succinyl-CoA:acetate CoA transferase (SUCOAACTr), EC 2.8.3.18
   Acetate + Succinyl-CoA <=> Acetyl-CoA + Succinate  (cytosol)
   Genes: WP_091756380.1

4. D-Lactaldehyde NAD+ oxidoreductase (glutathione-formylating) (LALDO)
   Reduced glutathione + D-Lactaldehyde + NAD+ <=> H+ + (R)-S-Lactoylglutathione + NADH  (cytosol)
   Genes: WP_091757049.1

5. Oxaloacetate decarboxylase (OAADC), EC 4.1.1.3
   H+ + Oxaloacetate => CO2 + Pyruvate  (cytosol)
   Genes: WP_091761954.1

6. Pyruvate synthase (POR5)
   CoA + 2 Flavodoxin semi oxidized + Pyruvate => Acetyl-CoA + CO2 + 2 Flavodoxin reduced + H+  (cytosol)
   Genes: WP_091761172.1

7. Alcohol dehydrogenase  reverse rxn  acetaldehyde   ethanol (ALCD2ir), EC 1.1.1.71
   Acetaldehyde + H+ + NADH => Ethanol + NAD+  (cytosol)
   Genes: WP_091756533.1 or WP_091757869.1

8. Alcohol dehydrogenase (ethanol) (ALCD2x), EC 1.1.1.71
   Ethanol + NAD+ <=> Acetaldehyde + H+ + NADH  (cytosol)
   Genes: WP_091756533.1 or WP_091757398.1 or WP_091757869.1